Isopentenyl diphosphate biosynthesis via DXP pathway in Chengkuizengella marina

Class: Isoprenoid biosynthesis. Proteins placed by automatic annotation (unreviewed entries).

Sub-pathway: isopentenyl diphosphate from 1-deoxy-D-xylulose 5-phosphate
Step 1 of 6: 1-deoxy-D-xylulose-5-phosphate reductoisomerase (EC 1.1.1.267). Genes: dxr (ERL59_00240, A0A6N9PWV9)
  2-C-methyl-D-erythritol 4-phosphate + NADP(+) = 1-deoxy-D-xylulose 5-phosphate + NADPH + H(+) [RHEA:13717]
Step 2 of 6: 2-C-methyl-D-erythritol 4-phosphate cytidylyltransferase (EC 2.7.7.60). Genes: ispD (ERL59_15360, A0A6N9Q618)
  2-C-methyl-D-erythritol 4-phosphate + CTP + H(+) = 4-CDP-2-C-methyl-D-erythritol + diphosphate [RHEA:13429]
Step 3 of 6: 4-(cytidine 5'-diphospho)-2-C-methyl-D-erythritol kinase (EC 2.7.1.148). Genes: ispE (ERL59_17785, A0A6N9Q856)
  4-CDP-2-C-methyl-D-erythritol + ATP = 4-CDP-2-C-methyl-D-erythritol 2-phosphate + ADP + H(+) [RHEA:18437]
Step 4 of 6: 2-C-methyl-D-erythritol 2,4-cyclodiphosphate synthase (EC 4.6.1.12). Genes: ispF (ERL59_15365, A0A6N9Q646)
  4-CDP-2-C-methyl-D-erythritol 2-phosphate = 2-C-methyl-D-erythritol 2,4-cyclic diphosphate + CMP [RHEA:23864]
Step 5 of 6: (E)-4-hydroxy-3-methylbut-2-enyl-diphosphate synthase (flavodoxin) (EC 1.17.7.3). Genes: ispG (ERL59_07510, A0A6N9Q0X5)
  (2E)-4-hydroxy-3-methylbut-2-enyl diphosphate + oxidized [flavodoxin] + H2O + 2 H(+) = 2-C-methyl-D-erythritol 2,4-cyclic diphosphate + reduced [flavodoxin] [RHEA:43604]
Step 6 of 6: 4-hydroxy-3-methylbut-2-enyl diphosphate reductase (EC 1.17.7.4). Genes: ispH (ERL59_15170, A0A6N9Q604)
  dimethylallyl diphosphate + 2 oxidized [2Fe-2S]-[ferredoxin] + H2O = (2E)-4-hydroxy-3-methylbut-2-enyl diphosphate + 2 reduced [2Fe-2S]-[ferredoxin] + 2 H(+) [RHEA:24825]
  isopentenyl diphosphate + 2 oxidized [2Fe-2S]-[ferredoxin] + H2O = (2E)-4-hydroxy-3-methylbut-2-enyl diphosphate + 2 reduced [2Fe-2S]-[ferredoxin] + 2 H(+) [RHEA:24488]
